Pathway: Valine, leucine and isoleucine degradation - Sphingopyxis fribergensis
KEGG pathway sphk00280
Organism: Sphingopyxis fribergensis (Prokaryotes > Bacteria > Alphaproteobacteria > Sphingopyxis)
The steps and any description are KEGG's general ones. This genome's genes are matched to them by orthology.
Class: Metabolism > Amino acid metabolism

## Propanoyl-CoA metabolism, propanoyl-CoA => succinyl-CoA (module M00741, complete in this genome)
Step 1: Propanoyl-CoA => (S)-Methylmalonyl-CoA. ATP + Propanoyl-CoA + HCO3- <=> ADP + Orthophosphate + (S)-Methylmalonyl-CoA (R01859, EC 6.4.1.3). Catalysed by propionyl-CoA carboxylase alpha subunit: pccA (SKP52_08920); propionyl-CoA carboxylase beta subunit: pccB (SKP52_08950).
Step 2: (S)-Methylmalonyl-CoA <=> (R)-Methylmalonyl-CoA. (R)-Methylmalonyl-CoA <=> (S)-Methylmalonyl-CoA (R02765, EC 5.1.99.1). Catalysed by methylmalonyl-CoA/ethylmalonyl-CoA epimerase: SKP52_08940.
Step 3: (R)-Methylmalonyl-CoA <=> Succinyl-CoA (R00833, EC 5.4.99.2). Catalysed by methylmalonyl-CoA mutase: bhbA (SKP52_08935).

## Leucine degradation, leucine => acetoacetate + acetyl-CoA (module M00036, partly present)
Step 1: L-Leucine <=> 4-Methyl-2-oxopentanoate. L-Leucine + 2-Oxoglutarate <=> 4-Methyl-2-oxopentanoate + L-Glutamate (R01090, EC 2.6.1.42). Catalysed by branched-chain amino acid aminotransferase: ilvE (SKP52_03830).
Step 2: 4-Methyl-2-oxopentanoate + Enzyme N6-(lipoyl)lysine => [Dihydrolipoyllysine-residue (2-methylpropanoyl)transferase] S-(3-methylbutanoyl)dihydrolipoyllysine. 4-Methyl-2-oxopentanoate + Thiamin diphosphate <=> 3-Methyl-1-hydroxybutyl-ThPP + CO2 (R07601, EC 1.2.4.4). Catalysed by 2-oxoisovalerate dehydrogenase E1 component subunit alpha: bkdA1 (SKP52_08350); 2-oxoisovalerate dehydrogenase E1 component subunit beta: bkdA2 (SKP52_08355); 2-oxoisovalerate dehydrogenase E1 component: SKP52_21445. Then: 3-Methyl-1-hydroxybutyl-ThPP + Enzyme N6-(lipoyl)lysine <=> [Dihydrolipoyllysine-residue (2-methylpropanoyl)transferase] S-(3-methylbutanoyl)dihydrolipoyllysine + Thiamin diphosphate (R07602, EC 1.2.4.4). Catalysed by 2-oxoisovalerate dehydrogenase E1 component subunit alpha: bkdA1; 2-oxoisovalerate dehydrogenase E1 component subunit beta: bkdA2; 2-oxoisovalerate dehydrogenase E1 component: SKP52_21445.
Step 3: [Dihydrolipoyllysine-residue (2-methylpropanoyl)transferase] S-(3-methylbutanoyl)dihydrolipoyllysine => 3-Methylbutanoyl-CoA + Enzyme N6-(dihydrolipoyl)lysine. 3-Methylbutanoyl-CoA + Enzyme N6-(dihydrolipoyl)lysine <=> CoA + [Dihydrolipoyllysine-residue (2-methylpropanoyl)transferase] S-(3-methylbutanoyl)dihydrolipoyllysine (R04097, EC 2.3.1.168). Catalysed by 2-oxoisovalerate dehydrogenase E2 component (dihydrolipoyl transacylase): bkdB (SKP52_08360).
Step 4: Enzyme N6-(dihydrolipoyl)lysine => Enzyme N6-(lipoyl)lysine. Enzyme N6-(dihydrolipoyl)lysine + NAD+ <=> Enzyme N6-(lipoyl)lysine + NADH + H+ (R07618, EC 1.8.1.4). Catalysed by dihydrolipoyl dehydrogenase: lpd (SKP52_08840), lpd3 (SKP52_03360).
Step 5: From the product of step 3: 3-Methylbutanoyl-CoA => 3-Methylcrotonyl-CoA. 3-Methylbutanoyl-CoA + FAD <=> 3-Methylcrotonyl-CoA + FADH2 (R04095, EC 1.3.8.4, 1.3.8.7). Catalysed by acyl-CoA dehydrogenase: SKP52_18780, SKP52_08780, SKP52_08810, SKP52_11955, SKP52_02115, SKP52_17700, SKP52_13605, SKP52_13620, SKP52_19380, SKP52_19395, SKP52_08785, SKP52_16105; isovaleryl-CoA dehydrogenase: ivd (SKP52_10260).
Step 6: 3-Methylcrotonyl-CoA => 3-Methylglutaconyl-CoA. ATP + 3-Methylcrotonyl-CoA + HCO3- <=> ADP + Orthophosphate + 3-Methylglutaconyl-CoA (R04138, EC 6.4.1.4). Catalysed by 3-methylcrotonyl-CoA carboxylase alpha subunit: SKP52_10295; 3-methylcrotonyl-CoA carboxylase beta subunit: SKP52_10285.
Step 7: 3-Methylglutaconyl-CoA <=> (S)-3-Hydroxy-3-methylglutaryl-CoA. Reaction R02085. No gene is listed for this step.
Step 8: (S)-3-Hydroxy-3-methylglutaryl-CoA => Acetoacetate. (S)-3-Hydroxy-3-methylglutaryl-CoA <=> Acetyl-CoA + Acetoacetate (R01360, EC 4.1.3.4). Catalysed by hydroxymethylglutaryl-CoA lyase: SKP52_06160.

## Further reactions
- L-Leucine <=> 4-Methyl-2-oxopentanoate. L-Leucine + H2O + NAD+ <=> 4-Methyl-2-oxopentanoate + Ammonia + NADH + H+ (R01088, EC 1.4.1.9). Catalysed by leucine dehydrogenase: ldh1 (SKP52_12340), ldh2 (SKP52_15415).
- 3-Methyl-2-oxobutanoic acid + Thiamin diphosphate => 2-Methyl-1-hydroxypropyl-ThPP. 3-Methyl-2-oxobutanoic acid + Thiamin diphosphate <=> 2-Methyl-1-hydroxypropyl-ThPP + CO2 (R07599, EC 1.2.4.4). Catalysed by 2-oxoisovalerate dehydrogenase E1 component subunit alpha: bkdA1; 2-oxoisovalerate dehydrogenase E1 component subunit beta: bkdA2; 2-oxoisovalerate dehydrogenase E1 component: SKP52_21445.
- 2-Methyl-1-hydroxypropyl-ThPP + Enzyme N6-(lipoyl)lysine <=> [Dihydrolipoyllysine-residue (2-methylpropanoyl)transferase] S-(2-methylpropanoyl)dihydrolipoyllysine + Thiamin diphosphate (R07600, EC 1.2.4.4). Catalysed by 2-oxoisovalerate dehydrogenase E1 component subunit alpha: bkdA1; 2-oxoisovalerate dehydrogenase E1 component subunit beta: bkdA2; 2-oxoisovalerate dehydrogenase E1 component: SKP52_21445.
- (S)-3-Methyl-2-oxopentanoic acid + Thiamin diphosphate => 2-Methyl-1-hydroxybutyl-ThPP. (S)-3-Methyl-2-oxopentanoic acid + Thiamin diphosphate <=> 2-Methyl-1-hydroxybutyl-ThPP + CO2 (R07603, EC 1.2.4.4). Catalysed by 2-oxoisovalerate dehydrogenase E1 component subunit alpha: bkdA1; 2-oxoisovalerate dehydrogenase E1 component subunit beta: bkdA2; 2-oxoisovalerate dehydrogenase E1 component: SKP52_21445.
- Enzyme N6-(lipoyl)lysine + 2-Methyl-1-hydroxybutyl-ThPP => [Dihydrolipoyllysine-residue (2-methylpropanoyl)transferase] S-(2-methylbutanoyl)dihydrolipoyllysine + Thiamin diphosphate. 2-Methyl-1-hydroxybutyl-ThPP + Enzyme N6-(lipoyl)lysine <=> [Dihydrolipoyllysine-residue (2-methylpropanoyl)transferase] S-(2-methylbutanoyl)dihydrolipoyllysine + Thiamin diphosphate (R07604, EC 1.2.4.4). Catalysed by 2-oxoisovalerate dehydrogenase E1 component subunit alpha: bkdA1; 2-oxoisovalerate dehydrogenase E1 component subunit beta: bkdA2; 2-oxoisovalerate dehydrogenase E1 component: SKP52_21445.
- [Dihydrolipoyllysine-residue (2-methylpropanoyl)transferase] S-(2-methylbutanoyl)dihydrolipoyllysine => (S)-2-Methylbutanoyl-CoA + Enzyme N6-(dihydrolipoyl)lysine. (S)-2-Methylbutanoyl-CoA + Enzyme N6-(dihydrolipoyl)lysine <=> CoA + [Dihydrolipoyllysine-residue (2-methylpropanoyl)transferase] S-(2-methylbutanoyl)dihydrolipoyllysine (R03174, EC 2.3.1.168). Catalysed by 2-oxoisovalerate dehydrogenase E2 component (dihydrolipoyl transacylase): bkdB.
- (S)-2-Methylbutanoyl-CoA => 2-Methylbut-2-enoyl-CoA. (S)-2-Methylbutanoyl-CoA + Acceptor <=> 2-Methylbut-2-enoyl-CoA + Reduced acceptor (R03172, EC 1.3.8.7). Catalysed by acyl-CoA dehydrogenase: SKP52_18780, SKP52_08780, SKP52_08810, SKP52_11955, SKP52_02115, SKP52_17700, SKP52_13605, SKP52_13620, SKP52_19380, SKP52_19395, SKP52_08785, SKP52_16105.
- 2-Methylbut-2-enoyl-CoA => (2S,3S)-3-Hydroxy-2-methylbutanoyl-CoA. (2S,3S)-3-Hydroxy-2-methylbutanoyl-CoA <=> 2-Methylbut-2-enoyl-CoA + H2O (R04204, EC 4.2.1.17). Catalysed by enoyl-CoA hydratase: fadB1 (SKP52_19445).
- (2S,3S)-3-Hydroxy-2-methylbutanoyl-CoA <=> 2-Methylacetoacetyl-CoA. (2S,3S)-3-Hydroxy-2-methylbutanoyl-CoA + NAD+ <=> 2-Methylacetoacetyl-CoA + NADH + H+ (R04203, EC 1.1.1.35). Catalysed by 3-hydroxyacyl-CoA dehydrogenase: SKP52_22325.
- 2-Methylacetoacetyl-CoA => Propanoyl-CoA + Acetyl-CoA. Propanoyl-CoA + Acetyl-CoA <=> CoA + 2-Methylacetoacetyl-CoA (R00927, EC 2.3.1.16). Catalysed by acetyl-CoA acyltransferase: fadA1 (SKP52_02120), fadA2 (SKP52_03120).
- Acetyl-CoA <=> Acetoacetyl-CoA. 2 Acetyl-CoA <=> CoA + Acetoacetyl-CoA (R00238, EC 2.3.1.16, 2.3.1.9). Catalysed by acetyl-CoA C-acetyltransferase: SKP52_16255, SKP52_08800, fadA1, SKP52_12800, SKP52_12805, thlA (SKP52_11160), phaA (SKP52_19815), fadA2.
- [Dihydrolipoyllysine-residue (2-methylpropanoyl)transferase] S-(2-methylpropanoyl)dihydrolipoyllysine => 2-Methylpropanoyl-CoA + Enzyme N6-(dihydrolipoyl)lysine. 2-Methylpropanoyl-CoA + Enzyme N6-(dihydrolipoyl)lysine <=> CoA + [Dihydrolipoyllysine-residue (2-methylpropanoyl)transferase] S-(2-methylpropanoyl)dihydrolipoyllysine (R02662, EC 2.3.1.168). Catalysed by 2-oxoisovalerate dehydrogenase E2 component (dihydrolipoyl transacylase): bkdB.
- 2-Methylpropanoyl-CoA => 2-Methylprop-2-enoyl-CoA. 2-Methylpropanoyl-CoA + Acceptor <=> 2-Methylprop-2-enoyl-CoA + Reduced acceptor (R02661, EC 1.3.8.7). Catalysed by acyl-CoA dehydrogenase: SKP52_18780, SKP52_08780, SKP52_08810, SKP52_11955, SKP52_02115, SKP52_17700, SKP52_13605, SKP52_13620, SKP52_19380, SKP52_19395, SKP52_08785, SKP52_16105.
- 2-Methylprop-2-enoyl-CoA => (S)-3-Hydroxyisobutyryl-CoA. 2-Methylprop-2-enoyl-CoA + H2O <=> (S)-3-Hydroxyisobutyryl-CoA (R04224, EC 4.2.1.17). Catalysed by enoyl-CoA hydratase: fadB1.
- (S)-3-Hydroxyisobutyrate <=> (S)-Methylmalonate semialdehyde. (S)-3-Hydroxyisobutyrate + NAD+ <=> (S)-Methylmalonate semialdehyde + NADH + H+ (R05066, EC 1.1.1.31). Catalysed by 3-hydroxyisobutyrate dehydrogenase: SKP52_16535, SKP52_19435.
- (S)-Methylmalonate semialdehyde => Methylmalonate. (S)-Methylmalonate semialdehyde + NAD+ + H2O <=> Methylmalonate + NADH + H+ (R03869, EC 1.2.1.3). Catalysed by aldehyde dehydrogenase (NAD+): alkH (SKP52_24520), sapD (SKP52_17925).
- 3-Methylcrotonyl-CoA <=> 3-Hydroxyisovaleryl-CoA. 3-Hydroxyisovaleryl-CoA <=> 3-Methylcrotonyl-CoA + H2O (R04137, EC 4.2.1.17). Catalysed by enoyl-CoA hydratase: fadB1.
- Acetoacetate <=> Acetoacetyl-CoA. Succinyl-CoA + Acetoacetate <=> Succinate + Acetoacetyl-CoA (R00410, EC 2.8.3.5). Catalysed by 3-oxoacid CoA-transferase subunit A: lpsI (SKP52_17340); 3-oxoacid CoA-transferase subunit B: lpsJ (SKP52_17350).
- Acetoacetate => Acetoacetyl-CoA. ATP + Acetoacetate + CoA <=> AMP + Diphosphate + Acetoacetyl-CoA (R01357, EC 6.2.1.16). Catalysed by acetoacetyl-CoA synthetase: SKP52_08190.
- L-Valine <=> 3-Methyl-2-oxobutanoic acid. L-Valine + 2-Oxoglutarate <=> 3-Methyl-2-oxobutanoic acid + L-Glutamate (R01214, EC 2.6.1.42). Catalysed by branched-chain amino acid aminotransferase: ilvE.
- L-Valine <=> 3-Methyl-2-oxobutanoic acid. L-Valine + H2O + NAD+ <=> 3-Methyl-2-oxobutanoic acid + Ammonia + NADH + H+ (R01434, EC 1.4.1.9). Catalysed by leucine dehydrogenase: ldh1, ldh2.
- 2-Methyl-3-oxopropanoate => Propanoyl-CoA. 2-Methyl-3-oxopropanoate + CoA + NAD+ <=> Propanoyl-CoA + CO2 + NADH + H+ (R00922, EC 1.2.1.27). Catalysed by malonate-semialdehyde dehydrogenase (acetylating) / methylmalonate-semialdehyde dehydrogenase: mmsA (SKP52_19475).
- L-Isoleucine <=> (S)-3-Methyl-2-oxopentanoic acid. L-Isoleucine + 2-Oxoglutarate <=> (S)-3-Methyl-2-oxopentanoic acid + L-Glutamate (R02199, EC 2.6.1.42). Catalysed by branched-chain amino acid aminotransferase: ilvE.
- L-3-Aminoisobutanoate <=> (S)-Methylmalonate semialdehyde. L-Alanine + (S)-Methylmalonate semialdehyde <=> Pyruvate + L-3-Aminoisobutanoate (R04187, EC 2.6.1.18). Catalysed by beta-alanine--pyruvate transaminase: SKP52_09535.

## Modules complete in this genome
- Propanoyl-CoA metabolism, propanoyl-CoA => succinyl-CoA (M00741)
